# Photosynthesis > photophosphorylation > photosystem II > assembly > protein-folding catalyst (FKBP20-2)

Organism: Calamus simplicifolius
Source: MapMan bin assignment (PLAZA 5.0)

Genes assigned to this bin (1):
- CALSI_Maker00010276

Identifier: 1.1.1.3.26
Parent bin: Photosynthesis > photophosphorylation > photosystem II > assembly
